Predicted complex C12orf57-CCDC85B-CCDC85C-CSRNP1 and others
Organism: Homo sapiens
Complex Portal accession: CPX-19600

Components:
1. CCDC85C (Coiled-coil domain-containing protein 85C, UniProt A6NKD9)
2. DEMA1 (Uncharacterized protein C2orf74, UniProt A8MZ97)
3. PPP1R37 (Protein phosphatase 1 regulatory subunit 37, UniProt O75864)
4. ZFYVE9 (Zinc finger FYVE domain-containing protein 9, UniProt O95405)
5. PPP1R2 (Protein phosphatase inhibitor 2, UniProt P41236)
6. PPP1CA (Serine/threonine-protein phosphatase PP1-alpha catalytic subunit, UniProt P62136)
7. PPP1CB (Serine/threonine-protein phosphatase PP1-beta catalytic subunit, UniProt P62140)
8. RASSF7 (Ras association domain-containing protein 7, UniProt Q02833)
9. PPP1R7 (Protein phosphatase 1 regulatory subunit 7, UniProt Q15435)
10. CCDC85B (Coiled-coil domain-containing protein 85B, UniProt Q15834)
11. PPP1R13B (Apoptosis-stimulating of p53 protein 1, UniProt Q96KQ4)
12. CSRNP1 (Cysteine/serine-rich nuclear protein 1, UniProt Q96S65)
13. C12orf57 (Protein C10, UniProt Q99622)
14. SH2D4A (SH2 domain-containing protein 4A, UniProt Q9H788)
15. TANC2 (Protein TANC2, UniProt Q9HCD6)
16. PLCL2 (Inactive phospholipase C-like protein 2, UniProt Q9UPR0)
17. SHOC2 (Leucine-rich repeat protein SHOC-2, UniProt Q9UQ13)

hu.MAP: huMAP3_00020.1
Evidence: machine learning method evidence used in automatic assertion (ECO:0008004)